Organism: Homo sapiens
Evidence: text mining, prediction, high-throughput screens or automatic expansion of pathway diagrams; not curated as such by hand

Text-mined or predicted regulation:
Transcription factors without a cited paper, each regulates transcription of [this gene product]: CEBPA, E2F1, EGR1, FOS, HNF4A [PAZAR, DoRothEA confidence D]

Target: PNMA6A
Identifier: P0CW24
Protein name: Paraneoplastic antigen-like protein 6A